# RNA degradation - Pseudomonas lalucatii
KEGG pathway plau03018
Organism: Pseudomonas lalucatii (Prokaryotes > Bacteria > other Gammaproteobacteria > Pseudomonas)
Genes are placed on KEGG's reference pathway by orthology. The organism may not use every step.
Only part of this genome's gene assignments is listed here.
Class: Genetic Information Processing > Folding, sorting and degradation

[Genes]
eno (I0D68_15955): (GenBank) phosphopyruvate hydratase [K01689; EC 4.2.1.11]
hfq (I0D68_06890): host factor-I protein [K03666]
rhlB (I0D68_14590): (GenBank) ATP-dependent RNA helicase RhlB [K03732; EC 5.6.2.7]
groL (I0D68_14245): (GenBank) chaperonin GroEL [K04077; EC 5.6.1.7]
